Various types of N-glycan biosynthesis - Zygotorulaspora mrakii
KEGG pathway zmk00513
Organism: Zygotorulaspora mrakii (Eukaryotes > Fungi > Ascomycetes > Saccharomycetes)
Derived from the reference map by orthology, which does not show that the pathway is active here.
Only part of this genome's gene assignments is listed here.
Class: Metabolism > Glycan biosynthesis and metabolism

N-glycan biosynthesis, high-mannose type (module M00074, partly present)
1) (Glc)2 (GlcNAc)2 (Man)9 (Asn)1 => (Glc)1 (GlcNAc)2 (Man)9 (Asn)1. H2O + G00171 <=> D-Glucose + G00010 (R05980, EC 3.2.1.207). Catalysed by mannosyl-oligosaccharide alpha-1,3-glucosidase: HG535_0B03220.
2) (Glc)1 (GlcNAc)2 (Man)9 (Asn)1 => (GlcNAc)2 (Man)9 (Asn)1. H2O + G00010 <=> D-Glucose + G00011 (R05981, EC 3.2.1.207). Catalysed by mannosyl-oligosaccharide alpha-1,3-glucosidase: HG535_0B03220.
3) (GlcNAc)2 (Man)9 (Asn)1 => (GlcNAc)2 (Man)8 (Asn)1. H2O + G00011 <=> D-Mannose + G10694 (R06722, EC 3.2.1.209). Catalysed by endoplasmic reticulum Man9GlcNAc2 1,2-alpha-mannosidase: HG535_0E01530.
4) (GlcNAc)2 (Man)8 (Asn)1 => (GlcNAc)2 (Man)5 (Asn)1. G10694 + 3 H2O <=> G00012 + 3 D-Mannose (R12479, EC 3.2.1.113). Catalysed by mannosyl-oligosaccharide alpha-1,2-mannosidase: HG535_0D05790.
5) (GlcNAc)2 (Man)5 (Asn)1 => (GlcNAc)2 (Man)9 (Asn)1. GDP-D-mannose + G10694 <=> GDP + G01813 (R08599, EC 2.4.1.232). Catalysed by alpha 1,6-mannosyltransferase: HG535_0B05480.

Further reactions
- (Glc)3 (GlcNAc)2 (Man)9 (PP-Dol)1 + Protein asparagine => Dolichyl diphosphate + (Glc)3 (GlcNAc)2 (Man)9 (Asn)1. Protein asparagine + G00008 <=> Dolichyl diphosphate + G00009 (R05976, EC 2.4.99.18). Catalysed by dolichyl-diphosphooligosaccharide---protein glycosyltransferase: HG535_0E04060; dolichyl-diphosphooligosaccharide---protein glycosyltransferase subunit DAD1/OST2: HG535_0A02970; dolichyl-diphosphooligosaccharide---protein glycosyltransferase subunit 3/6: HG535_0D05180, HG535_0G01000; dolichyl-diphosphooligosaccharide---protein glycosyltransferase subunit DDOST/WBP1: HG535_0F02680.
- UDP-N-acetyl-D-glucosamine + N-Acetyl-D-glucosaminyldiphosphodolichol <=> UDP + N,N'-Chitobiosyldiphosphodolichol (R05970, EC 2.4.1.141). Catalysed by beta-1,4-N-acetylglucosaminyltransferase: HG535_0E05790; beta-1,4-N-acetylglucosaminyltransferase: HG535_0A03490.
- GDP-D-mannose + N,N'-Chitobiosyldiphosphodolichol <=> GDP + G00003 (R05972, EC 2.4.1.142). Catalysed by beta-1,4-mannosyltransferase: HG535_0A02230.
- GDP-D-mannose + G00003 <=> GDP + G00004 (R05973, EC 2.4.1.132). Catalysed by alpha-1,3/alpha-1,6-mannosyltransferase: HG535_0B00870.
- G00005 + GDP-D-mannose <=> G10526 + GDP (R06127, EC 2.4.1.131). Catalysed by alpha-1,2-mannosyltransferase: HG535_0D02240.
- G10526 + GDP-D-mannose <=> G00006 + GDP (R06128, EC 2.4.1.131). Catalysed by alpha-1,2-mannosyltransferase: HG535_0D02240.
- GDP-D-mannose + G00004 <=> GDP + G00005 (R06238, EC 2.4.1.257). Catalysed by alpha-1,3/alpha-1,6-mannosyltransferase: HG535_0B00870.
- Dolichyl phosphate D-mannose + G00006 <=> Dolichyl phosphate + G10595 (R06258, EC 2.4.1.258). Catalysed by alpha-1,3-mannosyltransferase: HG535_0E04460.
- Dolichyl phosphate D-mannose + G10596 <=> Dolichyl phosphate + G10597 (R06260, EC 2.4.1.260). Catalysed by alpha-1,6-mannosyltransferase: HG535_0A07420.
- Dolichyl phosphate D-mannose + G10597 <=> Dolichyl phosphate + G00007 (R06261, EC 2.4.1.261). Catalysed by alpha-1,2-mannosyltransferase: HG535_0D00490.

Interactions and regulation (reference wiring, genes placed by orthology)
- Key: -> activation, -| inhibition, => induced expression, =| repressed expression, --- binding, -+- dissociation, ..> indirect effect, -/- lost interaction, ... state change.
- HG535_0E01530 [MAN1B] is linked to HG535_0D05790 [MAN1A_C] (relation type not given)

Other genes on the map
- HG535_0C01350: uncharacterized protein [K05529; EC 2.4.1.232]
- HG535_0G05530: uncharacterized protein [K05534; EC 2.4.1.-]
- HG535_0B05400: uncharacterized protein [K05535; EC 2.4.1.-]
- HG535_0C02500: uncharacterized protein [K05535; EC 2.4.1.-]
- HG535_0B05830: uncharacterized protein [K05536; EC 2.4.1.-]
- HG535_0F06240: uncharacterized protein [K05538; EC 2.4.1.-]

Modules complete in this genome
- N-glycosylation by oligosaccharyltransferase (M00072)
